AGORA2 Photobacterium angustum S14: Reactions with no subsystem
Organism: Photobacterium angustum S14
1 reaction.

1. bio1
   0.0030965 10-Formyltetrahydrofolate + 0.0030965 2-Demethylmenaquinone 8 + 0.0030965 5-Methyltetrahydrofolate + 0.0030965 acyl carrier protein + 0.025011 Peptidoglycan polymer (n subunits) + 0.0030965 Adenosylcobalamin + 0.42793 L-alanine + 0.0030965 S-Adenosyl-L-methionine + 0.2467 L-arginine + 0.20083 L-asparagine + 0.20083 L-aspartate + 40.1102 ATP + 0.0030965 calcium(2+) + 0.0030965 Chloride + 0.010648 cardiolipin (tetraoctadecanoyl, n-C18:0) + 0.010648 cardiolipin (14-methyl-hexadecanoyl, anteiso-C17) + 0.010648 cardiolipin (15-methyl-hexadecanoyl, iso-C17) + 0.0030965 Coenzyme A + 0.0030965 Co2+ + 0.025011 core oligosaccharide lipid A + 0.084104 CTP + 0.0030965 Cu2+ + 0.076147 L-cysteine + 0.019523 dATP + 0.012522 dCTP + 0.012522 dGTP + DNA replication + 0.02504 dTDP-L-rhamnose + 0.019523 dTTP + 0.0030965 Flavin adenine dinucleotide oxidized + 0.0030965 Fe2+ + 0.0030965 Fe3+ + 0.21909 L-glutamine + 0.21909 L-glutamate + 0.50987 Glycine + 0.0030965 Reduced glutathione + 0.13541 GTP + 35.5403 Water + 0.079264 L-histidine + 0.2418 L-isoleucine + 0.0030965 potassium + 0.02504 KDO(2)-lipid IV(A) with laurate + 0.37539 L-leucine + 0.28544 L-lysine + 0.1278 L-methionine + 0.0030965 magnesium + 0.0030965 Mn2+ + 0.0030965 Menaquinone 8 + 0.0030965 Nicotinamide adenine dinucleotide + 0.0030965 Nicotinamide adenine dinucleotide phosphate + 0.010648 phosphatidylethanolamine (dioctadecanoyl, n-C18:0) + 0.010648 Phosphatidylethanolamine (14-methyl-hexadecanoyl, anteiso-C17) + 0.010648 Phosphatidylethanolamine (15-methyl-hexadecanoyl, iso-C17) + 0.010648 Phosphatidylglycerol (dioctadecanoyl, n-C18:0) + 0.010648 Phosphatidylglycerol (14-methyl-hexadecanoyl, anteiso-C17) + 0.010648 Phosphatidylglycerol (15-methyl-hexadecanoyl, iso-C17) + 0.15452 L-phenylalanine + 0.0030965 Protoheme + 0.18435 L-proline + Protein biosynthesis + 0.0030965 Putrescine + 0.0030965 Pyridoxal 5-phosphate + 0.0030965 Ubiquinone-8 + 0.0030965 Riboflavin + RNA transcription + 0.17946 L-serine + 0.0030965 Siroheme + 0.0030965 sulfate + 0.0030965 Spermidine + 0.0030965 5,6,7,8-Tetrahydrofolate + 0.0030965 Thiamine diphosphate + 0.21107 L-threonine + 0.047202 L-tryptophan + 0.12068 L-tyrosine + 0.025011 Undecaprenyl diphosphate + 0.090832 UTP + 0.35223 L-valine + 0.0030965 Zinc → 0.025011 Peptidoglycan polymer (n-1 subunits) + 40 ADP + 0.0030965 apoprotein + Produced biomass + 0.0030965 Cobinamide + 0.0030965 5,6-Dimethylbenzimidazole + 40 proton + 39.9969 hydrogenphosphate + 0.48461 Diphosphate  (cytoplasm)